Fatty acid beta-oxidation in Maribacter aurantiacus

Class: Lipid metabolism. Proteins placed by automatic annotation (unreviewed entries).

Member: 3-hydroxyacyl-CoA dehydrogenase (EC 1.1.1.35). Genes: FEK29_13590 (A0A5R8M381)
  a (3S)-3-hydroxyacyl-CoA + NAD(+) = a 3-oxoacyl-CoA + NADH + H(+) [RHEA:22432]
